Organism: Petunia axillaris
Source: MapMan bin assignment (PLAZA 5.0)

Genes assigned to this bin (2):
- Peaxi162Scf00437g00611
- Peaxi162Scf01607g00114

MapMan bin: Protein translocation > nucleus > nucleocytoplasmic transport > Ran-activating protein (Ran-GAP)
Identifier: 23.5.1.4
Parent bin: Protein translocation > nucleus > nucleocytoplasmic transport
